One subsystem of EMBL GEMs Sphingopyxis macrogoltabida 203, a genome-scale metabolic model of Sphingopyxis macrogoltabida 203: 5 reactions and 2 genes.
The model file names no subsystems; reactions are grouped by the subsystem or pathway that their identifiers have in BiGG, VMH, KEGG or MetaCyc, so a group may be only a fragment of its pathway.

- H+ + NADH + O2 + 4-Hydroxyphenylacetate -> H2O + NAD+ + 3-4-Dihydroxyphenylacetate in the cytosol. 4 hydroxyphenylacetate 3 monooxygenase nadh (EC 1.14.14.9), no gene assigned.
- O2 + 3-4-Dihydroxyphenylacetate -> H+ + 2-Hydroxy-5-carboxymethylmuconate-Semialdehyde in the cytosol. 3 4 dihydroxyphenylacetate 2 3 dioxygenase (EC 1.13.11.15), no gene assigned.
- H2O + NAD+ + 2-Hydroxy-5-carboxymethylmuconate-Semialdehyde -> 2 H+ + NADH + 5-Carboxymethyl-2-hydroxymuconate in the cytosol. 4 carboxy 2 hydroxymuconate 6 semialdehyde dehydrogenase (EC 1.2.1.60), encoded by WP_054732778.1.
- 5-Carboxymethyl-2-hydroxymuconate -> 5-Carboxy-2-oxohept-3-enedioate in the cytosol. 5 carboxymethyl 2 hydroxymuconate delta isomerase (EC 5.3.3.10), no gene assigned.
- H+ + 5-Carboxy-2-oxohept-3-enedioate -> CO2 + 2-Hydroxyhepta-2-4-dienedioate in the cytosol. 5 carboxy 2 oxohept 3 enedioate decarboxylation, encoded by WP_054728246.1.

Subsystem: 4 hydroxyphenylacetate catabolism